# Carotenoid biosynthesis - Stieleria maiorica
KEGG pathway smam00906
Organism: Stieleria maiorica (Prokaryotes > Bacteria > Planctomycetota > Stieleria)
The steps and any description are KEGG's general ones. This genome's genes are matched to them by orthology.
Class: Metabolism > Metabolism of terpenoids and polyketides

Lycopene biosynthesis, geranylgeranyl-PP => lycopene (module M00097, complete in this genome):
1) Geranylgeranyl diphosphate => Prephytoene diphosphate. 2 Geranylgeranyl diphosphate <=> Diphosphate + Prephytoene diphosphate (R02065, EC 2.5.1.32). Catalysed by 15-cis-phytoene synthase: crtB_1 (Mal15_66750).
2) Prephytoene diphosphate => 15-cis-Phytoene. Prephytoene diphosphate <=> Diphosphate + 15-cis-Phytoene (R04218, EC 2.5.1.32). Catalysed by 15-cis-phytoene synthase: crtB_1.
3) 15-cis-Phytoene => 15,9'-dicis-Phytofluene. Reaction R09653. No gene is listed for this step.
4) 15,9'-dicis-Phytofluene => 9,15,9'-tricis-zeta-Carotene. Reaction R09654. No gene is listed for this step.
5) 9,15,9'-tricis-zeta-Carotene => 9,9'-dicis-zeta-Carotene. Reaction R09655. No gene is listed for this step.
6) 9,9'-dicis-zeta-Carotene => 7,9,9'-tricis-Neurosporene. Reaction R09656. No gene is listed for this step.
7) 7,9,9'-tricis-Neurosporene => 7,9,7',9'-tetracis-Lycopene. Reaction R09658. No gene is listed for this step.
8) 7,9,7',9'-tetracis-Lycopene => Lycopene. Reaction R07512. No gene is listed for this step.
9) From the product of step 2: 15-cis-Phytoene => all-trans-Phytofluene. 15-cis-Phytoene + Acceptor <=> all-trans-Phytofluene + Reduced acceptor (R09692, EC 1.3.99.28, 1.3.99.29, 1.3.99.31). Catalysed by phytoene desaturase: carC (Mal15_35040).
10) all-trans-Phytofluene => all-trans-zeta-Carotene. all-trans-Phytofluene + Acceptor <=> all-trans-zeta-Carotene + Reduced acceptor (R04787, EC 1.3.99.28, 1.3.99.29, 1.3.99.31). Catalysed by phytoene desaturase: carC.
11) all-trans-zeta-Carotene => all-trans-Neurosporene. all-trans-zeta-Carotene + Reduced acceptor + Oxygen <=> all-trans-Neurosporene + 2 H2O + Acceptor (R04798, EC 1.3.99.26, 1.3.99.28, 1.3.99.31). Catalysed by phytoene desaturase: carC.
12) all-trans-Neurosporene => Lycopene. all-trans-Neurosporene + Reduced acceptor + Oxygen <=> Lycopene + Acceptor + 2 H2O (R04800, EC 1.3.99.26, 1.3.99.31). Catalysed by phytoene desaturase: carC.

Further reactions:
4,4'-Diaponeurosporen-4-al => 4,4'-Diaponeurosporenic acid. 4,4'-Diaponeurosporen-4-al + Reduced acceptor + Oxygen <=> 4,4'-Diaponeurosporenic acid + Acceptor + H2O (R09728, EC 1.2.99.-). Catalysed by diapolycopene oxygenase: crtP (Mal15_20880).
Prephytoene diphosphate => 15-cis-Phytoene. Prephytoene diphosphate <=> all-trans-Phytoene + Diphosphate (R07270, EC 2.5.1.32). Catalysed by 15-cis-phytoene synthase: crtB_1.
4,4'-Diaponeurosporene => 4,4'-Diaponeurosporenic acid. 4,4'-Diaponeurosporene + 3 Reduced acceptor + 3 Oxygen <=> 4,4'-Diaponeurosporenic acid + 3 Acceptor + 4 H2O (R07654). Catalysed by diapolycopene oxygenase: crtP.
4,4'-Diapolycopene => 4,4'-Diapolycopenedial. 4,4'-Diapolycopene + 4 Reduced acceptor + 4 Oxygen <=> 4,4'-Diapolycopenedial + 4 Acceptor + 6 H2O (R09671, EC 1.14.99.44). Catalysed by diapolycopene oxygenase: crtP.
Zeaxanthin => Zeaxanthin diglucoside. Zeaxanthin + 2 UDP-glucose <=> Zeaxanthin diglucoside + 2 UDP (R07574, EC 2.4.1.276). Catalysed by zeaxanthin glucosyltransferase: Mal15_30310.

Modules complete in this genome:
Lycopene biosynthesis, geranylgeranyl-PP => lycopene (M00097)
